Organism: Bordetella ansorpii. Proteins placed by automatic annotation (unreviewed entries).

Sub-pathway: L-ornithine and urea from L-arginine
Step 1 of 1: arginase (EC 3.5.3.1). Genes: rocF (SAMEA3906486_02782, A0A157SHJ6)
  L-arginine + H2O = urea + L-ornithine [RHEA:20569]

Pathway: urea cycle (nitrogen metabolism) in Bordetella ansorpii.
